AMP biosynthesis via de novo pathway in Acidimicrobium ferrooxidans DSM 10331

Class: Purine metabolism. Proteins placed by automatic annotation (unreviewed entries).

Sub-pathway: AMP from IMP
Step 1 of 2: adenylosuccinate synthase (EC 6.3.4.4). Genes: purA (Afer_1958, C7M1W5)
  IMP + L-aspartate + GTP = N(6)-(1,2-dicarboxyethyl)-AMP + GDP + phosphate + 2 H(+) [RHEA:15753]
Step 2 of 2: adenylosuccinate lyase (EC 4.3.2.2). Genes: Afer_1956 (C7M1W3)
  (2S)-2-[5-amino-1-(5-phospho-beta-D-ribosyl)imidazole-4-carboxamido]succinate = 5-amino-1-(5-phospho-beta-D-ribosyl)imidazole-4-carboxamide + fumarate [RHEA:23920]
  N(6)-(1,2-dicarboxyethyl)-AMP = fumarate + AMP [RHEA:16853]
